Clusters of the STRING functional association network
Organism: Arachis hypogaea

Uncharacterized: Ahy_B10g101987, Ahy_B10g104222, Ahy_B08g094220, Ahy_A10g050985, Ahy_A09g043917, Ahy_A07g033062, Ahy_A07g033050
Uncharacterized: Ahy_B06g083012, Ahy_B05g076608, Ahy_B02g059273, Ahy_A07g036311, Ahy_A01g002173
MULE transposase domain, and FHY3/FAR1 family: Ahy_B10g102067, Ahy_B10g104515, Ahy_B07g087023, Ahy_B06g080470, Ahy_B05g075902, Ahy_B03g064022, Ahy_B03g066825, Ahy_B02g059861, Ahy_B01g053242, Ahy_A10g050768, Ahy_A09g044507, Ahy_A06g026319, Ahy_A05g021670, Ahy_A05g025250, Ahy_A05g025359, Ahy_A05g025723, Ahy_A03g010252, Ahy_A03g014170
FHY3/FAR1 family: Ahy_B10g102067, Ahy_B10g104515, Ahy_B07g087023, Ahy_B06g080470, Ahy_B05g075902, Ahy_B03g064022, Ahy_B03g066825, Ahy_A10g050768, Ahy_A09g044507, Ahy_A06g026319, Ahy_A05g025359, Ahy_A05g025723, Ahy_A03g014170
Uncharacterized: Ahy_B07g087023, Ahy_B05g075902, Ahy_A09g044507, Ahy_A05g025359, Ahy_A05g025723
Uncharacterized: Ahy_B10g104515, Ahy_B03g064022, Ahy_B03g066825, Ahy_A06g026319, Ahy_A03g014170
WRKY domain, and MULE transposase domain: Ahy_B02g059861, Ahy_B01g053242, Ahy_A05g021670, Ahy_A05g025250, Ahy_A03g010252
SWIM zinc finger, and FHY3/FAR1 family: Ahy_B10g101651, Ahy_B10g104514, Ahy_B09g098036, Ahy_B06g081178, Ahy_B06g082548, Ahy_B06g084187, Ahy_B05g075755, Ahy_B05g079256, Ahy_B04g069598, Ahy_B03g064324, Ahy_A10g048724, Ahy_A09g042980, Ahy_A09g044506, Ahy_A06g029314, Ahy_A06g029404, Ahy_A05g024818, Ahy_A04g019741, Ahy_A02g005939, Ahy_A02g008660, Ahy_A01g002601
Mostly uncharacterized, incl. SWIM zinc finger: Ahy_B10g101651, Ahy_B06g081178, Ahy_B04g069598, Ahy_A09g042980, Ahy_A09g044506, Ahy_A04g019741
Leucine Rich Repeat, and Defense response to fungus: Ahy_B09g096396, Ahy_A09g046685, Ahy_A07g031514, Ahy_A06g030840, Ahy_A04g019850
FHY3/FAR1 family: Ahy_B09g098036, Ahy_B06g082548, Ahy_B06g084187, Ahy_B05g075755, Ahy_B05g079256, Ahy_B03g064324, Ahy_A10g048724, Ahy_A05g024818, Ahy_A02g005939, Ahy_A02g008660
Uncharacterized: Ahy_B06g084187, Ahy_B05g075755, Ahy_B05g079256, Ahy_A05g024818, Ahy_A02g008660
Mixed, incl. MULE transposase domain: Ahy_B09g096507, Ahy_B08g090101, Ahy_B07g086654, Ahy_B06g082244, Ahy_B04g072559, Ahy_A10g049684, Ahy_A02g008045
Uncharacterized: Ahy_B10g101474, Ahy_B09g095466, Ahy_B09g095980, Ahy_A07g032694, Ahy_A06g029189
Uncharacterized: Ahy_B06g083743, Ahy_B04g071363, Ahy_B03g066980, Ahy_A09g043082, Ahy_A05g025249
Mixed, incl. Domain of unknown function DUF659, and Basal transcription factors: Ahy_B10g101875, Ahy_B10g105572, Ahy_B05g078289, Ahy_A10g050883, Ahy_A05g022839, Ahy_A05g023170, Ahy_A03g012175, Ahy_A03g013433
SWIM zinc finger, and FHY3/FAR1 family: Ahy_B10g104409, Ahy_B06g081045, Ahy_B04g068976, Ahy_B03g063881, Ahy_B03g065460, Ahy_B03g066096, Ahy_B02g060686, Ahy_B01g052522, Ahy_A06g026030, Ahy_A03g012065
Mixed, incl. SWIM zinc finger: Ahy_B04g068976, Ahy_B03g063881, Ahy_B03g065460, Ahy_B02g060686, Ahy_A06g026030
Uncharacterized: Ahy_B08g091532, Ahy_B08g092838, Ahy_B05g077333, Ahy_A03g013763, Ahy_A02g006133
FHY3/FAR1 family: Ahy_B10g101951, Ahy_B10g105026, Ahy_B08g093540, Ahy_B06g080057, Ahy_B03g065440, Ahy_B03g065536, Ahy_B03g066935, Ahy_B02g061261, Ahy_A07g034079, Ahy_A07g035045, Ahy_A06g026106, Ahy_A04g019628, Ahy_A03g012946, Ahy_A01g002140
Uncharacterized: Ahy_B10g105026, Ahy_B03g065440, Ahy_A04g019628, Ahy_A03g012946, Ahy_A01g002140
Uncharacterized: Ahy_B10g101951, Ahy_B02g061261, Ahy_A07g034079, Ahy_A07g035045, Ahy_A06g026106
Receptor-like serine/threonine-protein kinase At4g25390-like, and BTB/POZ domain-containing protein AtSIBP1-like: Ahy_B02g057558, Ahy_A09g042425, Ahy_A09g042437, Ahy_A08g041089, Ahy_A07g031101
Uncharacterized: Ahy_B09g095001, Ahy_B04g070129, Ahy_B04g070786, Ahy_A04g020167, Ahy_A03g016512
Mixed, incl. SWIM zinc finger, and FAR1 DNA binding domain: Ahy_B10g100691, Ahy_B10g102468, Ahy_B10g105657, Ahy_B09g098004, Ahy_B07g086574, Ahy_B06g084483, Ahy_B05g076413, Ahy_B03g065754, Ahy_B02g061469, Ahy_B01g053507, Ahy_B01g054230, Ahy_A10g049871, Ahy_A09g045668, Ahy_A08g038153, Ahy_A07g034415, Ahy_A04g018623, Ahy_A03g011074, Ahy_A03g015860, Ahy_A02g006638, Ahy_A01g002919
SWIM zinc finger, and FAR1 DNA binding domain: Ahy_B10g100691, Ahy_B07g086574, Ahy_B06g084483, Ahy_B05g076413, Ahy_B01g054230, Ahy_A10g049871, Ahy_A09g045668, Ahy_A08g038153, Ahy_A07g034415, Ahy_A04g018623, Ahy_A03g011074, Ahy_A03g015860, Ahy_A02g006638, Ahy_A01g002919
Uncharacterized: Ahy_B07g086574, Ahy_B01g054230, Ahy_A09g045668, Ahy_A07g034415, Ahy_A04g018623, Ahy_A02g006638
Uncharacterized: Ahy_B10g102468, Ahy_B10g105657, Ahy_B09g098004, Ahy_B03g065754, Ahy_B02g061469, Ahy_B01g053507
FHY3/FAR1 family: A0A444WQD8, Ahy_B10g104990, Ahy_B08g089512, Ahy_B07g087928, Ahy_B05g075622, Ahy_B04g071392, Ahy_A09g042292, Ahy_A07g033284, Ahy_A03g010624, Ahy_A01g003582, Ahy_A01g004901
Uncharacterized: Ahy_B07g087928, Ahy_B05g075622, Ahy_A09g042292, Ahy_A01g003582, Ahy_A01g004901
Mostly uncharacterized, incl. SWIM zinc finger: Ahy_B10g100856, Ahy_B08g092231, Ahy_B06g081081, Ahy_B05g077734, Ahy_B04g070215, Ahy_A10g047259
Mixed, incl. Toxin activity, and MULE transposase domain: Ahy_B10g102887, Ahy_B10g103246, Ahy_B08g091172, Ahy_B08g092337, Ahy_B06g083446, Ahy_B06g084865, Ahy_B05g075408, Ahy_B05g075315, Ahy_B05g077311, Ahy_B04g070622, Ahy_B04g071241, Ahy_B04g073056, Ahy_B03g065755, Ahy_B03g067879, Ahy_B02g059084, Ahy_B02g059984, Ahy_B01g052153, Ahy_B01g052728, Ahy_A09g045672, Ahy_A08g038169, Ahy_A08g039386, Ahy_A07g035322, Ahy_A07g035987, Ahy_A06g026035, Ahy_A06g027327, Ahy_A06g029191, Ahy_A05g022202, Ahy_A01g003244
Mixed, incl. Toxin activity, and MULE transposase domain: Ahy_B10g103246, Ahy_B08g092337, Ahy_B06g083446, Ahy_B06g084865, Ahy_B05g075408, Ahy_B05g077311, Ahy_B04g070622, Ahy_B04g073056, Ahy_B03g065755, Ahy_B03g067879, Ahy_B02g059084, Ahy_B02g059984, Ahy_A07g035987, Ahy_A06g026035, Ahy_A06g029191, Ahy_A05g022202, Ahy_A01g003244
MULE transposase domain, and Basal transcription factors: Ahy_B06g083446, Ahy_B03g065755, Ahy_B02g059084, Ahy_B02g059984, Ahy_A06g026035, Ahy_A06g029191, Ahy_A01g003244
Mixed, incl. DDE transposase sub-family: Ahy_B08g092337, Ahy_B05g075408, Ahy_B05g077311, Ahy_B04g070622, Ahy_B04g073056, Ahy_B03g067879, Ahy_A05g022202
FAR1 DNA binding domain, and MULE transposase domain: Ahy_B10g102887, Ahy_B08g091172, Ahy_B05g075315, Ahy_B04g071241, Ahy_B01g052153, Ahy_B01g052728, Ahy_A09g045672, Ahy_A08g038169, Ahy_A08g039386, Ahy_A07g035322, Ahy_A06g027327
Uncharacterized: Ahy_B10g102887, Ahy_B04g071241, Ahy_B01g052153, Ahy_A09g045672, Ahy_A08g038169, Ahy_A06g027327
Mixed, incl. Protein tyrosine kinase activity, and Serine/Threonine protein kinases, catalytic domain: A0A444WMX0, A0A444WMZ6, A0A444WN24, A0A444WPN0, Ahy_B10g105778, Ahy_B08g091324, Ahy_B08g093000, Ahy_B08g094397, Ahy_B07g088542, Ahy_B06g082034, Ahy_B06g084573, Ahy_B06g084579, Ahy_B06g084963, Ahy_B05g074492, Ahy_B04g069249, Ahy_B04g069681, Ahy_B03g062208, Ahy_B03g063325, Ahy_B03g068279, Ahy_B01g051525, Ahy_B01g054410, Ahy_A10g047454, Ahy_A10g047599, Ahy_A09g042082, Ahy_A09g042269, Ahy_A08g039098, Ahy_A07g031406, Ahy_A07g033426, Ahy_A07g036107, Ahy_A07g037176, Ahy_A06g026614, Ahy_A06g029912, Ahy_A06g030373, Ahy_A05g021702, Ahy_A05g023490, Ahy_A04g021404, Ahy_A03g010530, Ahy_A03g010546, Ahy_A03g010661, Ahy_A03g016023, Ahy_A01g000648
Mixed, incl. Protein tyrosine kinase activity, and Receptor-like protein kinase ANXUR1-like: A0A444WMX0, A0A444WMZ6, Ahy_B10g105778, Ahy_B08g091324, Ahy_B07g088542, Ahy_B06g082034, Ahy_B06g084573, Ahy_B06g084579, Ahy_B06g084963, Ahy_B05g074492, Ahy_B04g069249, Ahy_B03g062208, Ahy_B03g068279, Ahy_B01g054410, Ahy_A10g047454, Ahy_A10g047599, Ahy_A09g042082, Ahy_A08g039098, Ahy_A07g033426, Ahy_A07g036107, Ahy_A07g037176, Ahy_A06g026614, Ahy_A06g030373, Ahy_A05g021702, Ahy_A04g021404, Ahy_A03g010530, Ahy_A03g010546, Ahy_A03g010661, Ahy_A03g016023
Uncharacterized: Ahy_B06g084422, Ahy_B03g063209, Ahy_A06g029156, Ahy_A05g024443, Ahy_A03g015231
